Organism: Sinocyclocheilus anshuiensis. Proteins placed by automatic annotation (unreviewed entries).

Sub-pathway: kynurenate from L-kynurenine
Step 1 of 2: kynurenine--oxoglutarate transaminase (EC 2.6.1.7); cysteine-S-conjugate beta-lyase (EC 4.4.1.13); kynurenine--glyoxylate transaminase (EC 2.6.1.63). Genes: ENSSANG00000001848.1 (A0A671KDJ5), LOC107698888 (A0A671P6B1)
  L-kynurenine + 2-oxoglutarate = kynurenate + L-glutamate + H2O [RHEA:65560]
  an S-substituted L-cysteine + H2O = a thiol + pyruvate + NH4(+) [RHEA:18121]
  L-kynurenine + glyoxylate = kynurenate + glycine + H2O [RHEA:65896]
  3-hydroxy-L-kynurenine + glyoxylate = xanthurenate + glycine + H2O [RHEA:65900]

Pathway: L-kynurenine degradation (amino-acid degradation) in Sinocyclocheilus anshuiensis.
